Organism: Manihot esculenta
Source: MapMan bin assignment (MapMan store resource 540)

Genes assigned to this bin (4):
LOC110603893 LOC110611873 LOC110613656 LOC110626357

MapMan bin: RNA processing > RNA homeostasis > mRNA stress granule formation > stress granule assembly factor (UBP1)
Identifier: 16.4.9.3
Parent bin: RNA processing > RNA homeostasis > mRNA stress granule formation
